Carbohydrate metabolism > sucrose metabolism > biosynthesis > cytosolic fructose-bisphosphate aldolase
Petunia axillaris, MapMan bin assignment (PLAZA 5.0)

Identifier: 3.1.2.2
Parent bin: Carbohydrate metabolism > sucrose metabolism > biosynthesis

Genes assigned to this bin (2):
- Peaxi162Scf00068g01810
- Peaxi162Scf00110g02021
